Pentose and glucuronate interconversion in Piscinibacter aquaticus

Class: Carbohydrate metabolism. Proteins placed by automatic annotation (unreviewed entries).

Member: mannonate dehydratase (EC 4.2.1.8). Genes: FSC37_19440 (A0A5C6U281)
  D-mannonate = 2-dehydro-3-deoxy-D-gluconate + H2O [RHEA:20097]
